# Ribosome - Nipponia nippon (crested ibis)
KEGG pathway nni03010
Organism: Nipponia nippon (crested ibis) (Eukaryotes > Animals > Birds > other Neoaves)
Derived from the reference map by orthology, which does not show that the pathway is active here.
Class: Genetic Information Processing > Translation

Genes:
- KEG31_r02 (64987191): s-rRNA [K26191]
- KEG31_r01 (64987193): l-rRNA [K26192]
- RPSA (104012107): 40S ribosomal protein SA [K02998]
- RPS2 (104015257): 40S ribosomal protein S2 [K02981]
- RPS3 (104022720): 40S ribosomal protein S3 isoform X1 [K02985]
- RPS3A (104021218): 40S ribosomal protein S3a [K02984]
- RPS4X (104012627): 40S ribosomal protein S4, X isoform [K02987]
- RPS5 (104014483): 40S ribosomal protein S5 [K02989]
- RPS6 (104017932): 40S ribosomal protein S6 [K02991]
- RPS7 (104009157): 40S ribosomal protein S7 [K02993]
- RPS8 (104015556): 40S ribosomal protein S8 [K02995]
- RPS10 (104013170): 40S ribosomal protein S10 [K02947]
- RPS11 (104014853): 40S ribosomal protein S11 [K02949]
- RPS12 (104008830): 40S ribosomal protein S12 [K02951]
- RPS13 (104010926): 40S ribosomal protein S13 [K02953]
- RPS14 (104014201): 40S ribosomal protein S14 [K02955]
- RPS15 (104016250): 40S ribosomal protein S15 [K02958]
- RPS15A (104015032): 40S ribosomal protein S15a [K02957]
- RPS16 (104010974): 40S ribosomal protein S16 [K02960]
- RPS17 (104016695): 40S ribosomal protein S17 [K02962]
- RPS18 (104017645): 40S ribosomal protein S18 [K02964]
- RPS20 (104019787): 40S ribosomal protein S20 [K02969]
- RPS21 (104009606): LOW QUALITY PROTEIN: 40S ribosomal protein S21 [K02971]
- RPS23 (104023003): 40S ribosomal protein S23 [K02973]
- RPS24 (104015196): 40S ribosomal protein S24 isoform X1 [K02974]
- RPS27L (104016750): 40S ribosomal protein S27-like [K02978]
- RPS27 (104018287): 40S ribosomal protein S27 [K02978]
- RPS27A (104022412): ubiquitin-40S ribosomal protein S27a [K02977]
- RPS29 (104019498): 40S ribosomal protein S29 [K02980]
- RACK1 (104011851): guanine nucleotide-binding protein subunit beta-2-like 1 [K14753]
- MRPS2 (104023293): 28S ribosomal protein S2, mitochondrial [K02967]
- MRPS5 (104009849): 28S ribosomal protein S5, mitochondrial [K02988]
- MRPS6 (104020177): 28S ribosomal protein S6, mitochondrial [K02990]
- MRPS7 (104020714): 28S ribosomal protein S7, mitochondrial [K02992]
- MRPS9 (104019348): 28S ribosomal protein S9, mitochondrial [K02996]
- MRPS10 (104019682): 28S ribosomal protein S10, mitochondrial [K02946]
- MRPS11 (104017237): 28S ribosomal protein S11, mitochondrial [K02948]
- MRPS12 (104017285): 28S ribosomal protein S12, mitochondrial [K02950]
- MRPS14 (104011327): 28S ribosomal protein S14, mitochondrial [K02954]
- MRPS16 (104008519): 28S ribosomal protein S16, mitochondrial [K02959]
- MRPS17 (104016147): LOW QUALITY PROTEIN: 28S ribosomal protein S17, mitochondrial [K02961]
- MRPS18C (104014904): 28S ribosomal protein S18c, mitochondrial [K02963]
- MRPS18A (104018665): 28S ribosomal protein S18a, mitochondrial [K02963]
- MRPS22 (104008590): 28S ribosomal protein S22, mitochondrial [K17401]
- MRPS23 (104016931): 28S ribosomal protein S23, mitochondrial [K17402]
- MRPS24 (104012405): 28S ribosomal protein S24, mitochondrial [K17403]
- MRPS25 (104010820): 28S ribosomal protein S25, mitochondrial [K17404]
- MRPS26 (104018556): 28S ribosomal protein S26, mitochondrial [K17405]
- MRPS27 (104019226): 28S ribosomal protein S27, mitochondrial [K17406]
- MRPS28 (104018688): 28S ribosomal protein S28, mitochondrial [K17407]
- MRPS30 (104017565): 28S ribosomal protein S30, mitochondrial [K17409]
- MRPS31 (104010880): 28S ribosomal protein S31, mitochondrial [K17410]
- MRPS33 (104012387): 28S ribosomal protein S33, mitochondrial [K17411]
- MRPS34 (104011773): 28S ribosomal protein S34, mitochondrial [K17412]
- MRPS35 (104012516): 28S ribosomal protein S35, mitochondrial [K17413]
- CENPH (104009113): LOW QUALITY PROTEIN: 28S ribosomal protein S36, mitochondrial [K17414]
- RPL3L (104015141): 60S ribosomal protein L3-like [K02925]
- RPL3 (104021620): 60S ribosomal protein L3 [K02925]
- RPL4 (104017209): LOW QUALITY PROTEIN: 60S ribosomal protein L4 [K02930]
- RPL5 (104015589): 60S ribosomal protein L5 [K02932]
- RPL6 (104019285): 60S ribosomal protein L6 [K02934]
- RPL7 (104016173): 60S ribosomal protein L7 [K02937]
- RPL7A (104023284): 60S ribosomal protein L7a [K02936]
- RPL8 (104012738): 60S ribosomal protein L8 [K02938]
- RPL9 (104009806): 60S ribosomal protein L9 [K02940]
- RPL10A (104013227): 60S ribosomal protein L10a [K02865]
- RPL11 (104017745): 60S ribosomal protein L11 [K02868]
- RPL12 (104022631): 60S ribosomal protein L12 [K02870]
- RPL13 (104023565): 60S ribosomal protein L13 isoform X1 [K02873]
- RPL14 (104018493): 60S ribosomal protein L14 [K02875]
- RPL15 (104013896): 60S ribosomal protein L15 [K02877]
- RPL17 (104012745): 60S ribosomal protein L17 [K02880]
- 104014193: 60S ribosomal protein L17 [K02880]
- RPL18A (104011021): 60S ribosomal protein L18a [K02882]
- RPL19 (104022161): 60S ribosomal protein L19 [K02885]
- RPL21 (104023025): 60S ribosomal protein L21 [K02889]
- RPL22 (104009031): 60S ribosomal protein L22 [K02891]
- RPL22L1 (104022067): 60S ribosomal protein L22-like 1 [K02891]
- RPL23 (104022166): 60S ribosomal protein L23 [K02894]
- RPL23A (104012775): 60S ribosomal protein L23a [K02893]
- RPL24 (104014164): 60S ribosomal protein L24 [K02896]
- RSL24D1 (104017154): probable ribosome biogenesis protein RLP24 [K02896]
- RPL26L1 (104018967): 60S ribosomal protein L26-like 1 [K02898]
- RPL27 (104009945): 60S ribosomal protein L27 [K02901]
- RPL27A (104009461): 60S ribosomal protein L27a [K02900]
- 104017620: LOW QUALITY PROTEIN: 60S ribosomal protein L29-like [K02905]
- RPL30 (104016430): 60S ribosomal protein L30 [K02908]
- RPL31 (104019337): 60S ribosomal protein L31 [K02910]
- RPL32 (104016958): 60S ribosomal protein L32 [K02912]
- RPL34 (104021165): 60S ribosomal protein L34 [K02915]
- RPL35 (104023325): 60S ribosomal protein L35 [K02918]
- RPL35A (104015656): 60S ribosomal protein L35a [K02917]
- RPL36 (104022912): 60S ribosomal protein L36 [K02920]
- 104014269: 60S ribosomal protein L37-like [K02922]
- RPL37 (104016189): 60S ribosomal protein L37 [K02922]
- RPL37A (104019020): 60S ribosomal protein L37a [K02921]
- RPL39 (104019109): 60S ribosomal protein L39 [K02924]
- UBA52 (104013693): ubiquitin-60S ribosomal protein L40 [K02927]
- RPL36A (104015369): 60S ribosomal protein L36a [K02929]
- RPLP1 (104020583): 60S acidic ribosomal protein P1 [K02942]
- RPLP2 (104017311): 60S acidic ribosomal protein P2 [K02943]
- MRPL1 (104023391): 39S ribosomal protein L1, mitochondrial [K02863]
- MRPL2 (104010578): 39S ribosomal protein L2, mitochondrial [K02886]
- MRPL3 (104018485): 39S ribosomal protein L3, mitochondrial [K02906]
- MRPL4 (104018402): 39S ribosomal protein L4, mitochondrial [K02926]
- 104023414: tudor domain-containing protein 7-like [K02939]
- MRPL10 (104012286): 39S ribosomal protein L10, mitochondrial [K02864]
- MRPL12 (104018633): 39S ribosomal protein L12, mitochondrial [K02935]
- MRPL13 (104018016): LOW QUALITY PROTEIN: 39S ribosomal protein L13, mitochondrial [K02871]
- MRPL14 (104021520): 39S ribosomal protein L14, mitochondrial [K02874]
- MRPL15 (104019756): 39S ribosomal protein L15, mitochondrial isoform X1 [K02876]
- MRPL16 (104009301): 39S ribosomal protein L16, mitochondrial [K02878]
- MRPL17 (104009101): 39S ribosomal protein L17, mitochondrial [K02879]
- MRPL18 (104013807): 39S ribosomal protein L18, mitochondrial [K02881]
- MRPL19 (104014734): LOW QUALITY PROTEIN: 39S ribosomal protein L19, mitochondrial [K02884]
- MRPL20 (104009053): 39S ribosomal protein L20, mitochondrial [K02887]
- MRPL21 (104011398): 39S ribosomal protein L21, mitochondrial [K02888]
- MRPL22 (104014222): 39S ribosomal protein L22, mitochondrial [K02890]
- MRPL23 (104010394): 39S ribosomal protein L23, mitochondrial [K02892]
- MRPL27 (104020682): 39S ribosomal protein L27, mitochondrial [K02899]
- MRPL28 (104023488): 39S ribosomal protein L28, mitochondrial [K02902]
- MRPL30 (104019330): 39S ribosomal protein L30, mitochondrial [K02907]
- MRPL32 (104012412): 39S ribosomal protein L32, mitochondrial [K02911]
- MRPL33 (104021496): 39S ribosomal protein L33, mitochondrial [K02913]
- MRPL34 (104013703): 39S ribosomal protein L34, mitochondrial [K02914]
- MRPL35 (104018566): 39S ribosomal protein L35, mitochondrial [K02916]
- MRPL37 (104009350): 39S ribosomal protein L37, mitochondrial [K17418]
- MRPL38 (104022848): 39S ribosomal protein L38, mitochondrial [K17419]
- MRPL39 (104020100): 39S ribosomal protein L39, mitochondrial [K17420]
- MRPL40 (104021141): 39S ribosomal protein L40, mitochondrial [K17421]
- MRPL41 (104022288): 39S ribosomal protein L41, mitochondrial [K17422]
- MRPL42 (104011648): 39S ribosomal protein L42, mitochondrial [K17423]
- MRPL44 (104016492): 39S ribosomal protein L44, mitochondrial [K17425; EC 3.1.26.-]
- MRPL45 (104012214): 39S ribosomal protein L45, mitochondrial [K17426]
- MRPL46 (104017236): 39S ribosomal protein L46, mitochondrial [K17427]
- MRPL47 (104019605): 39S ribosomal protein L47, mitochondrial [K17428]
- MRPL48 (104022713): 39S ribosomal protein L48, mitochondrial [K17429]
- MRPL50 (104019862): 39S ribosomal protein L50, mitochondrial [K17431]
- MRPL51 (104009704): 39S ribosomal protein L51, mitochondrial [K17432]
- MRPL53 (104018691): 39S ribosomal protein L53, mitochondrial [K17434]
- MRPL54 (104019633): 39S ribosomal protein L54, mitochondrial [K17435]
